# Styrene degradation - Agromyces protaetiae
KEGG pathway agf00643
Organism: Agromyces protaetiae (Prokaryotes > Bacteria > Actinomycetota > Agromyces)
The steps and any description are KEGG's general ones. This genome's genes are matched to them by orthology.
Only part of this genome's gene assignments is listed here.
Class: Metabolism > Xenobiotics biodegradation and metabolism

Reactions:
* Acrylamide => Acrylic acid. Acrylic acid + Ammonia <=> Acrylamide + H2O (R05551, EC 3.5.1.4). Catalysed by amidase: ET445_15375.
* 3-Vinylcatechol => 2-Hydroxy-6-oxoocta-2,4,7-trienoate. 3-Vinylcatechol + Oxygen <=> 2-Hydroxy-6-oxoocta-2,4,7-trienoate (R05404, EC 1.13.11.2). Catalysed by catechol 2,3-dioxygenase: ET445_05435.
* 2-Phenylacetamide => Phenylacetic acid. 2-Phenylacetamide + H2O <=> Phenylacetic acid + Ammonia (R02540, EC 3.5.1.4). Catalysed by amidase: ET445_15375.
